Pentose and glucuronate interconversion in Litoreibacter albidus

Class: Carbohydrate metabolism. Proteins placed by automatic annotation (unreviewed entries).

Member: glucuronate isomerase (EC 5.3.1.12). Genes: SAMN04488001_2332 (A0A1H2YWD1)
  D-glucuronate = D-fructuronate [RHEA:13049]
Member: mannonate dehydratase (EC 4.2.1.8). Genes: uxuA (SAMN04488001_2333, A0A1H2YUZ4)
  D-mannonate = 2-dehydro-3-deoxy-D-gluconate + H2O [RHEA:20097]
